# LOC_Os03g56950 targets

Organism: Oryza sativa Japonica Group
Source: PlantRegMap

Genes with the motif in their promoter (1233):
BIP1 ChrUn.fgenesh.gene.18 ChrUn.fgenesh.gene.81 CRO1 LOC_Os01g01500 LOC_Os01g02130 LOC_Os01g02500 LOC_Os01g03110 LOC_Os01g04140 LOC_Os01g04660 LOC_Os01g07190 LOC_Os01g07970 LOC_Os01g08150 LOC_Os01g08750 LOC_Os01g08760 LOC_Os01g09280 LOC_Os01g09620 LOC_Os01g09870 LOC_Os01g10520 LOC_Os01g10610 LOC_Os01g10970 LOC_Os01g11240 LOC_Os01g11360 LOC_Os01g11620 LOC_Os01g11710
LOC_Os01g11946 LOC_Os01g12020 LOC_Os01g12470 LOC_Os01g12600 LOC_Os01g12690 LOC_Os01g13390 LOC_Os01g14340 LOC_Os01g15210 LOC_Os01g15270 LOC_Os01g15280 LOC_Os01g15640 LOC_Os01g15860 LOC_Os01g16740 LOC_Os01g18120 LOC_Os01g18130 LOC_Os01g18140 LOC_Os01g18280 LOC_Os01g18400 LOC_Os01g19280 LOC_Os01g19580 LOC_Os01g19970 LOC_Os01g21080 LOC_Os01g21340 LOC_Os01g21800 LOC_Os01g22850
LOC_Os01g24070 LOC_Os01g24100 LOC_Os01g24990 LOC_Os01g25040 LOC_Os01g25260 LOC_Os01g25290 LOC_Os01g27370 LOC_Os01g28310 LOC_Os01g28320 LOC_Os01g31360 LOC_Os01g31560 LOC_Os01g32100 LOC_Os01g32310 LOC_Os01g32720 LOC_Os01g32780 LOC_Os01g32849 LOC_Os01g32860 LOC_Os01g32950 LOC_Os01g33900 LOC_Os01g34470 LOC_Os01g35800 LOC_Os01g36840 LOC_Os01g37080 LOC_Os01g37970 LOC_Os01g38390
LOC_Os01g39100 LOC_Os01g39260 LOC_Os01g39650 LOC_Os01g39660 LOC_Os01g39960 LOC_Os01g40600 LOC_Os01g40690 LOC_Os01g40960 LOC_Os01g41480 LOC_Os01g41740 LOC_Os01g42024 LOC_Os01g42630 LOC_Os01g42640 LOC_Os01g43690 LOC_Os01g44100 LOC_Os01g45670 LOC_Os01g47270 LOC_Os01g47490 LOC_Os01g49200 LOC_Os01g49260 LOC_Os01g50616 LOC_Os01g50630 LOC_Os01g50910 LOC_Os01g51020 LOC_Os01g51040
LOC_Os01g51660 LOC_Os01g52060 LOC_Os01g52200 LOC_Os01g52840 LOC_Os01g53330 LOC_Os01g53670 LOC_Os01g53930 LOC_Os01g54560 LOC_Os01g55940 LOC_Os01g56550 LOC_Os01g56560 LOC_Os01g56650 LOC_Os01g56969 LOC_Os01g56990 LOC_Os01g58130 LOC_Os01g58140 LOC_Os01g61880 LOC_Os01g62370 LOC_Os01g62650 LOC_Os01g62860 LOC_Os01g63090 LOC_Os01g63270 LOC_Os01g64290 LOC_Os01g64530 LOC_Os01g64760
LOC_Os01g64780 LOC_Os01g64970 LOC_Os01g64980 LOC_Os01g65110 LOC_Os01g65470 LOC_Os01g65750 LOC_Os01g65920 LOC_Os01g66330 LOC_Os01g66890 LOC_Os01g67320 LOC_Os01g69030 LOC_Os01g70060 LOC_Os01g70460 LOC_Os01g70790 LOC_Os01g71490 LOC_Os01g72360 LOC_Os01g72610 LOC_Os01g72920 LOC_Os01g73380 LOC_Os02g02390 LOC_Os02g02890 LOC_Os02g02900 LOC_Os02g03810 LOC_Os02g03990 LOC_Os02g04260
LOC_Os02g04270 LOC_Os02g04760 LOC_Os02g05360 LOC_Os02g05365 LOC_Os02g05430 LOC_Os02g05440 LOC_Os02g05610 LOC_Os02g07160 LOC_Os02g07390 LOC_Os02g07970 LOC_Os02g08150 LOC_Os02g09340 LOC_Os02g09910 LOC_Os02g10120 LOC_Os02g10390 LOC_Os02g10470 LOC_Os02g12470 LOC_Os02g12750 LOC_Os02g13300 LOC_Os02g14660 LOC_Os02g14990 LOC_Os02g15130 LOC_Os02g15300 LOC_Os02g16680 LOC_Os02g16880
LOC_Os02g17340 LOC_Os02g17550 LOC_Os02g19240 LOC_Os02g19430 LOC_Os02g20150 LOC_Os02g20160 LOC_Os02g21090 LOC_Os02g21290 LOC_Os02g22140 LOC_Os02g24760 LOC_Os02g25624 LOC_Os02g26100 LOC_Os02g27430 LOC_Os02g29890 LOC_Os02g30450 LOC_Os02g31040 LOC_Os02g31150 LOC_Os02g32550 LOC_Os02g33660 LOC_Os02g33710 LOC_Os02g33790 LOC_Os02g34810 LOC_Os02g34910 LOC_Os02g34940 LOC_Os02g35100
LOC_Os02g35500 LOC_Os02g35660 LOC_Os02g36110 LOC_Os02g36570 LOC_Os02g36749 LOC_Os02g36840 LOC_Os02g37109 LOC_Os02g37160 LOC_Os02g38850 LOC_Os02g39030 LOC_Os02g39320 LOC_Os02g39980 LOC_Os02g40000 LOC_Os02g40010 LOC_Os02g40350 LOC_Os02g42050 LOC_Os02g43480 LOC_Os02g43490 LOC_Os02g44830 LOC_Os02g44890 LOC_Os02g45300 LOC_Os02g47020 LOC_Os02g47150 LOC_Os02g47190 LOC_Os02g47580
LOC_Os02g47650 LOC_Os02g48040 LOC_Os02g48110 LOC_Os02g48560 LOC_Os02g48670 LOC_Os02g48680 LOC_Os02g48964 LOC_Os02g49770 LOC_Os02g49880 LOC_Os02g50110 LOC_Os02g50210 LOC_Os02g50310 LOC_Os02g50970 LOC_Os02g51200 LOC_Os02g51430 LOC_Os02g52090 LOC_Os02g52510 LOC_Os02g53210 LOC_Os02g54110 LOC_Os02g54160 LOC_Os02g54680 LOC_Os02g54780 LOC_Os02g54920 LOC_Os02g55050 LOC_Os02g55830
LOC_Os02g56014 LOC_Os02g56050 LOC_Os02g56070 LOC_Os02g56630 LOC_Os02g57050 LOC_Os02g57160 LOC_Os02g57830 LOC_Os02g57840 LOC_Os02g58570 LOC_Os03g01840 LOC_Os03g01850 LOC_Os03g01920 LOC_Os03g02560 LOC_Os03g02790 LOC_Os03g03880 LOC_Os03g05080 LOC_Os03g05750 LOC_Os03g06000 LOC_Os03g06250 LOC_Os03g06530 LOC_Os03g07440 LOC_Os03g07739 LOC_Os03g08600 LOC_Os03g08950 LOC_Os03g09030
LOC_Os03g11020 LOC_Os03g11140 LOC_Os03g12170 LOC_Os03g12236 LOC_Os03g12670 LOC_Os03g12860 LOC_Os03g13750 LOC_Os03g13810 LOC_Os03g13880 LOC_Os03g13890 LOC_Os03g14700 LOC_Os03g15180 LOC_Os03g16000 LOC_Os03g16170 LOC_Os03g16570 LOC_Os03g16812 LOC_Os03g17200 LOC_Os03g17230 LOC_Os03g17310 LOC_Os03g17570 LOC_Os03g17580 LOC_Os03g18540 LOC_Os03g18680 LOC_Os03g19270 LOC_Os03g19275
LOC_Os03g20140 LOC_Os03g20630 LOC_Os03g20680 LOC_Os03g21220 LOC_Os03g21360 LOC_Os03g21370 LOC_Os03g21480 LOC_Os03g22370 LOC_Os03g22380 LOC_Os03g24110 LOC_Os03g24170 LOC_Os03g24410 LOC_Os03g24770 LOC_Os03g24810 LOC_Os03g25434 LOC_Os03g25540 LOC_Os03g25700 LOC_Os03g26490 LOC_Os03g27310 LOC_Os03g27590 LOC_Os03g27630 LOC_Os03g29340 LOC_Os03g29830 LOC_Os03g30580 LOC_Os03g32100
LOC_Os03g34280 LOC_Os03g36660 LOC_Os03g37915 LOC_Os03g39040 LOC_Os03g39710 LOC_Os03g39880 LOC_Os03g40084 LOC_Os03g40320 LOC_Os03g40410 LOC_Os03g41750 LOC_Os03g41970 LOC_Os03g42210 LOC_Os03g42740 LOC_Os03g43350 LOC_Os03g43840 LOC_Os03g43880 LOC_Os03g43950 LOC_Os03g44270 LOC_Os03g44620 LOC_Os03g45260 LOC_Os03g45344 LOC_Os03g45350 LOC_Os03g45528 LOC_Os03g45570 LOC_Os03g48780
LOC_Os03g49080 LOC_Os03g49730 LOC_Os03g49740 LOC_Os03g50290 LOC_Os03g51330 LOC_Os03g51490 LOC_Os03g51495 LOC_Os03g51990 LOC_Os03g52380 LOC_Os03g52760 LOC_Os03g52890 LOC_Os03g53020 LOC_Os03g53480 LOC_Os03g53620 LOC_Os03g54030 LOC_Os03g55090 LOC_Os03g55850 LOC_Os03g56290 LOC_Os03g58180 LOC_Os03g58290 LOC_Os03g58300 LOC_Os03g58920 LOC_Os03g59430 LOC_Os03g59460 LOC_Os03g59590
LOC_Os03g59760 LOC_Os03g59990 LOC_Os03g60120 LOC_Os03g61890 LOC_Os03g62030 LOC_Os03g62040 LOC_Os03g62100 LOC_Os03g62110 LOC_Os03g62360 LOC_Os03g62580 LOC_Os03g62710 LOC_Os03g62750 LOC_Os03g63000 LOC_Os03g63190 LOC_Os03g63580 LOC_Os04g02600 LOC_Os04g06710 LOC_Os04g06800 LOC_Os04g07580 LOC_Os04g07630 LOC_Os04g07680 LOC_Os04g08680 LOC_Os04g08749 LOC_Os04g08792 LOC_Os04g09810
LOC_Os04g10150 LOC_Os04g10160 LOC_Os04g10300 LOC_Os04g10650 LOC_Os04g11230 LOC_Os04g12730 LOC_Os04g13150 LOC_Os04g14370 LOC_Os04g14520 LOC_Os04g14630 LOC_Os04g14640 LOC_Os04g14790 LOC_Os04g16130 LOC_Os04g16140 LOC_Os04g16160 LOC_Os04g17090 LOC_Os04g17700 LOC_Os04g17770 LOC_Os04g17810 LOC_Os04g23940 LOC_Os04g24160 LOC_Os04g24410 LOC_Os04g25290 LOC_Os04g25310 LOC_Os04g29050
LOC_Os04g29190 LOC_Os04g29250 LOC_Os04g29970 LOC_Os04g30000 LOC_Os04g30420 LOC_Os04g30430 LOC_Os04g31730 LOC_Os04g32070 LOC_Os04g32080 LOC_Os04g32130 LOC_Os04g32150 LOC_Os04g32950 LOC_Os04g33150 LOC_Os04g33710 LOC_Os04g33720 LOC_Os04g35050 LOC_Os04g36062 LOC_Os04g37590 LOC_Os04g37790 LOC_Os04g38170 LOC_Os04g38885 LOC_Os04g39750 LOC_Os04g40290 LOC_Os04g40330 LOC_Os04g40660
LOC_Os04g41759 LOC_Os04g41820 LOC_Os04g42470 LOC_Os04g43200 LOC_Os04g44470 LOC_Os04g44570 LOC_Os04g44800 LOC_Os04g44810 LOC_Os04g45510 LOC_Os04g46160 LOC_Os04g46170 LOC_Os04g46670 LOC_Os04g47380 LOC_Os04g47460 LOC_Os04g47990 LOC_Os04g48310 LOC_Os04g48880 LOC_Os04g50176 LOC_Os04g50890 LOC_Os04g51370 LOC_Os04g52660 LOC_Os04g52670 LOC_Os04g52840 LOC_Os04g53620 LOC_Os04g53780
LOC_Os04g53860 LOC_Os04g53980 LOC_Os04g54940 LOC_Os04g55050 LOC_Os04g55120 LOC_Os04g55290 LOC_Os04g55300 LOC_Os04g55430 LOC_Os04g55780 LOC_Os04g55860 LOC_Os04g56150 LOC_Os04g56580 LOC_Os04g56970 LOC_Os04g57170 LOC_Os04g57280 LOC_Os04g57490 LOC_Os04g57910 LOC_Os04g58040 LOC_Os04g58200 LOC_Os05g01390 LOC_Os05g02050 LOC_Os05g02060 LOC_Os05g02230 LOC_Os05g03070 LOC_Os05g03090
LOC_Os05g03130 LOC_Os05g03450 LOC_Os05g03574 LOC_Os05g04070 LOC_Os05g04640 LOC_Os05g04914 LOC_Os05g05190 LOC_Os05g06440 LOC_Os05g07260 LOC_Os05g07460 LOC_Os05g07780 LOC_Os05g08110 LOC_Os05g08610 LOC_Os05g09650 LOC_Os05g10250 LOC_Os05g10620 LOC_Os05g10670 LOC_Os05g10900 LOC_Os05g10920 LOC_Os05g10930 LOC_Os05g11120 LOC_Os05g11600 LOC_Os05g11620 LOC_Os05g12380 LOC_Os05g13830
LOC_Os05g13850 LOC_Os05g13940 LOC_Os05g14600 LOC_Os05g14610 LOC_Os05g16610 LOC_Os05g16750 LOC_Os05g18730 LOC_Os05g21090 LOC_Os05g22670 LOC_Os05g22770 LOC_Os05g23410 LOC_Os05g24090 LOC_Os05g24560 LOC_Os05g24820 LOC_Os05g25210 LOC_Os05g26040 LOC_Os05g26100 LOC_Os05g27270 LOC_Os05g27670 LOC_Os05g29050 LOC_Os05g29800 LOC_Os05g30060 LOC_Os05g30190 LOC_Os05g30900 LOC_Os05g31670
LOC_Os05g31780 LOC_Os05g32140 LOC_Os05g32710 LOC_Os05g32850 LOC_Os05g32890 LOC_Os05g33170 LOC_Os05g33320 LOC_Os05g33510 LOC_Os05g33740 LOC_Os05g34020 LOC_Os05g34830 LOC_Os05g35274 LOC_Os05g36220 LOC_Os05g38030 LOC_Os05g38290 LOC_Os05g38680 LOC_Os05g38710 LOC_Os05g39850 LOC_Os05g40180 LOC_Os05g40280 LOC_Os05g41220 LOC_Os05g41300 LOC_Os05g41490 LOC_Os05g42070 LOC_Os05g42190
LOC_Os05g42444 LOC_Os05g43040 LOC_Os05g43640 LOC_Os05g43850 LOC_Os05g44340 LOC_Os05g44350 LOC_Os05g44610 LOC_Os05g44620 LOC_Os05g45310 LOC_Os05g45320 LOC_Os05g45400 LOC_Os05g45420 LOC_Os05g45570 LOC_Os05g46750 LOC_Os05g46780 LOC_Os05g46910 LOC_Os05g46940 LOC_Os05g47560 LOC_Os05g47820 LOC_Os05g49000 LOC_Os05g49210 LOC_Os05g49280 LOC_Os05g49300 LOC_Os05g49360 LOC_Os05g49430
LOC_Os05g50000 LOC_Os05g50410 LOC_Os05g50540 LOC_Os05g51390 LOC_Os05g51754 LOC_Os06g01195 LOC_Os06g01200 LOC_Os06g01240 LOC_Os06g01290 LOC_Os06g01490 LOC_Os06g02210 LOC_Os06g02280 LOC_Os06g02440 LOC_Os06g02490 LOC_Os06g02820 LOC_Os06g03514 LOC_Os06g03670 LOC_Os06g03710 LOC_Os06g04630 LOC_Os06g04650 LOC_Os06g05070 LOC_Os06g05670 LOC_Os06g06180 LOC_Os06g06190 LOC_Os06g06520
LOC_Os06g06610 LOC_Os06g06780 LOC_Os06g07630 LOC_Os06g08310 LOC_Os06g08360 LOC_Os06g08560 LOC_Os06g08690 LOC_Os06g10680 LOC_Os06g11750 LOC_Os06g12070 LOC_Os06g12140 LOC_Os06g13320 LOC_Os06g16390 LOC_Os06g16760 LOC_Os06g17280 LOC_Os06g19390 LOC_Os06g19444 LOC_Os06g21600 LOC_Os06g21980 LOC_Os06g22580 LOC_Os06g23420 LOC_Os06g23810 LOC_Os06g24000 LOC_Os06g27760 LOC_Os06g28560
LOC_Os06g29020 LOC_Os06g29050 LOC_Os06g29240 LOC_Os06g29910 LOC_Os06g29930 LOC_Os06g30380 LOC_Os06g30700 LOC_Os06g30710 LOC_Os06g33130 LOC_Os06g33240 LOC_Os06g33580 LOC_Os06g34770 LOC_Os06g34900 LOC_Os06g35070 LOC_Os06g35200 LOC_Os06g35350 LOC_Os06g35900 LOC_Os06g36160 LOC_Os06g36400 LOC_Os06g36800 LOC_Os06g36950 LOC_Os06g36970 LOC_Os06g37130 LOC_Os06g37224 LOC_Os06g38540
LOC_Os06g39190 LOC_Os06g39600 LOC_Os06g40710 LOC_Os06g41390 LOC_Os06g42060 LOC_Os06g42560 LOC_Os06g42610 LOC_Os06g44000 LOC_Os06g44070 LOC_Os06g44190 LOC_Os06g44450 LOC_Os06g44470 LOC_Os06g45100 LOC_Os06g45570 LOC_Os06g45590 LOC_Os06g46372 LOC_Os06g46430 LOC_Os06g47000 LOC_Os06g47140 LOC_Os06g47350 LOC_Os06g48050 LOC_Os06g48150 LOC_Os06g48300 LOC_Os06g48650 LOC_Os06g48710
LOC_Os06g49380 LOC_Os06g49780 LOC_Os06g50110 LOC_Os06g50300 LOC_Os06g51000 LOC_Os06g51084 LOC_Os07g01070 LOC_Os07g02080 LOC_Os07g02550 LOC_Os07g03220 LOC_Os07g04040 LOC_Os07g05310 LOC_Os07g05350 LOC_Os07g05850 LOC_Os07g05940 LOC_Os07g06410 LOC_Os07g06490 LOC_Os07g06500 LOC_Os07g06510 LOC_Os07g06800 LOC_Os07g06890 LOC_Os07g07240 LOC_Os07g07974 LOC_Os07g08060 LOC_Os07g08140
LOC_Os07g08340 LOC_Os07g09350 LOC_Os07g09690 LOC_Os07g10610 LOC_Os07g10890 LOC_Os07g11020 LOC_Os07g11250 LOC_Os07g11790 LOC_Os07g13560 LOC_Os07g13590 LOC_Os07g13990 LOC_Os07g15140 LOC_Os07g15400 LOC_Os07g15510 LOC_Os07g17010 LOC_Os07g17290 LOC_Os07g17380 LOC_Os07g18300 LOC_Os07g18700 LOC_Os07g18820 LOC_Os07g19570 LOC_Os07g20370 LOC_Os07g20580 LOC_Os07g22280 LOC_Os07g22300
LOC_Os07g22710 LOC_Os07g23560 LOC_Os07g23740 LOC_Os07g24000 LOC_Os07g25390 LOC_Os07g26050 LOC_Os07g26070 LOC_Os07g26160 LOC_Os07g26510 LOC_Os07g27490 LOC_Os07g27930 LOC_Os07g28140 LOC_Os07g28240 LOC_Os07g28410 LOC_Os07g28530 LOC_Os07g28650 LOC_Os07g28790 LOC_Os07g29070 LOC_Os07g30120 LOC_Os07g30240 LOC_Os07g30260 LOC_Os07g30410 LOC_Os07g30940 LOC_Os07g31300 LOC_Os07g32000
LOC_Os07g32570 LOC_Os07g33280 LOC_Os07g34510 LOC_Os07g34540 LOC_Os07g35680 LOC_Os07g35950 LOC_Os07g36080 LOC_Os07g36560 LOC_Os07g37000 LOC_Os07g37240 LOC_Os07g37620 LOC_Os07g37660 LOC_Os07g38300 LOC_Os07g38870 LOC_Os07g39310 LOC_Os07g39700 LOC_Os07g40030 LOC_Os07g40580 LOC_Os07g40660 LOC_Os07g40820 LOC_Os07g41370 LOC_Os07g41460 LOC_Os07g41670 LOC_Os07g41680 LOC_Os07g42300
LOC_Os07g42395 LOC_Os07g42400 LOC_Os07g42590 LOC_Os07g42730 LOC_Os07g42750 LOC_Os07g43130 LOC_Os07g43330 LOC_Os07g43340 LOC_Os07g43390 LOC_Os07g43570 LOC_Os07g43970 LOC_Os07g44180 LOC_Os07g44360 LOC_Os07g44790 LOC_Os07g44870 LOC_Os07g47100 LOC_Os07g47510 LOC_Os07g48510 LOC_Os07g49070 LOC_Os07g49460 LOC_Os08g01010 LOC_Os08g01380 LOC_Os08g02210 LOC_Os08g02590 LOC_Os08g02900
LOC_Os08g03290 LOC_Os08g03430 LOC_Os08g06330 LOC_Os08g06478 LOC_Os08g08500 LOC_Os08g09340 LOC_Os08g09490 LOC_Os08g09610 LOC_Os08g10020 LOC_Os08g10350 LOC_Os08g10520 LOC_Os08g11500 LOC_Os08g12110 LOC_Os08g12610 LOC_Os08g12760 LOC_Os08g12780 LOC_Os08g13270 LOC_Os08g14220 LOC_Os08g14800 LOC_Os08g15050 LOC_Os08g16170 LOC_Os08g16359 LOC_Os08g16600 LOC_Os08g16690 LOC_Os08g17120
LOC_Os08g17650 LOC_Os08g17655 LOC_Os08g18110 LOC_Os08g19105 LOC_Os08g19380 LOC_Os08g19400 LOC_Os08g19740 LOC_Os08g20310 LOC_Os08g20400 LOC_Os08g20590 LOC_Os08g21660 LOC_Os08g21670 LOC_Os08g21790 LOC_Os08g22284 LOC_Os08g22700 LOC_Os08g23330 LOC_Os08g23920 LOC_Os08g23930 LOC_Os08g24510 LOC_Os08g25990 LOC_Os08g26030 LOC_Os08g26890 LOC_Os08g28230 LOC_Os08g28870 LOC_Os08g29210
LOC_Os08g29340 LOC_Os08g29669 LOC_Os08g30820 LOC_Os08g30830 LOC_Os08g31000 LOC_Os08g31380 LOC_Os08g31580 LOC_Os08g31860 LOC_Os08g31970 LOC_Os08g32920 LOC_Os08g32970 LOC_Os08g32980 LOC_Os08g33270 LOC_Os08g33550 LOC_Os08g33580 LOC_Os08g34190 LOC_Os08g35400 LOC_Os08g35910 LOC_Os08g35920 LOC_Os08g36250 LOC_Os08g36300 LOC_Os08g36440 LOC_Os08g36550 LOC_Os08g36920 LOC_Os08g39610
LOC_Os08g40310 LOC_Os08g40810 LOC_Os08g40950 LOC_Os08g41030 LOC_Os08g41280 LOC_Os08g41400 LOC_Os08g41750 LOC_Os08g42600 LOC_Os08g42850 LOC_Os08g43390 LOC_Os08g44000 LOC_Os08g44050 LOC_Os08g44370 LOC_Os08g44480 LOC_Os08g45030 LOC_Os08g45110 LOC_Os09g01375 LOC_Os09g02240 LOC_Os09g02400 LOC_Os09g02550 LOC_Os09g02850 LOC_Os09g03310 LOC_Os09g03900 LOC_Os09g04030 LOC_Os09g07960
LOC_Os09g10620 LOC_Os09g10690 LOC_Os09g11370 LOC_Os09g11620 LOC_Os09g11700 LOC_Os09g12540 LOC_Os09g12920 LOC_Os09g12990 LOC_Os09g13080 LOC_Os09g15740 LOC_Os09g15880 LOC_Os09g17490 LOC_Os09g17810 LOC_Os09g18360 LOC_Os09g20660 LOC_Os09g20900 LOC_Os09g21110 LOC_Os09g21120 LOC_Os09g21250 LOC_Os09g21990 LOC_Os09g22370 LOC_Os09g22380 LOC_Os09g23170 LOC_Os09g23650 LOC_Os09g23660
LOC_Os09g23720 LOC_Os09g24610 LOC_Os09g24640 LOC_Os09g24670 LOC_Os09g25100 LOC_Os09g25260 LOC_Os09g26290 LOC_Os09g26590 LOC_Os09g27350 LOC_Os09g27570 LOC_Os09g28130 LOC_Os09g28910 LOC_Os09g29430 LOC_Os09g29990 LOC_Os09g30340 LOC_Os09g31031 LOC_Os09g31940 LOC_Os09g33600 LOC_Os09g34960 LOC_Os09g35830 LOC_Os09g36110 LOC_Os09g36140 LOC_Os09g36220 LOC_Os09g36560 LOC_Os09g36950
LOC_Os09g37300 LOC_Os09g39610 LOC_Os09g39910 LOC_Os10g03160 LOC_Os10g04870 LOC_Os10g05290 LOC_Os10g05650 LOC_Os10g07114 LOC_Os10g07120 LOC_Os10g08130 LOC_Os10g08140 LOC_Os10g08630 LOC_Os10g08640 LOC_Os10g09090 LOC_Os10g09470 LOC_Os10g10149 LOC_Os10g10970 LOC_Os10g11110 LOC_Os10g12300 LOC_Os10g13830 LOC_Os10g13840 LOC_Os10g17340 LOC_Os10g18370 LOC_Os10g19100 LOC_Os10g19904
LOC_Os10g20070 LOC_Os10g20230 LOC_Os10g20470 LOC_Os10g20630 LOC_Os10g21560 LOC_Os10g22450 LOC_Os10g22700 LOC_Os10g24870 LOC_Os10g25260 LOC_Os10g25487 LOC_Os10g25540 LOC_Os10g25660 LOC_Os10g25830 LOC_Os10g26490 LOC_Os10g26840 LOC_Os10g26850 LOC_Os10g27020 LOC_Os10g27030 LOC_Os10g29130 LOC_Os10g29460 LOC_Os10g30020 LOC_Os10g30230 LOC_Os10g30240 LOC_Os10g30480 LOC_Os10g32810
LOC_Os10g33500 LOC_Os10g34130 LOC_Os10g34540 LOC_Os10g35370 LOC_Os10g36800 LOC_Os10g36966 LOC_Os10g38940 LOC_Os10g39220 LOC_Os10g39760 LOC_Os10g40324 LOC_Os10g40550 LOC_Os10g40555 LOC_Os10g40590 LOC_Os10g41050 LOC_Os10g41224 LOC_Os10g41410 LOC_Os10g41490 LOC_Os10g41780 LOC_Os10g41900 LOC_Os10g41910 LOC_Os10g42150 LOC_Os10g42400 LOC_Os11g01109 LOC_Os11g01118 LOC_Os11g01220
LOC_Os11g01230 LOC_Os11g02030 LOC_Os11g02600 LOC_Os11g02650 LOC_Os11g02660 LOC_Os11g04080 LOC_Os11g04090 LOC_Os11g05040 LOC_Os11g05170 LOC_Os11g05640 LOC_Os11g05680 LOC_Os11g06040 LOC_Os11g06760 LOC_Os11g07600 LOC_Os11g07650 LOC_Os11g07660 LOC_Os11g07770 LOC_Os11g07911 LOC_Os11g07960 LOC_Os11g08120 LOC_Os11g08210 LOC_Os11g08520 LOC_Os11g09000 LOC_Os11g09418 LOC_Os11g09800
LOC_Os11g10040 LOC_Os11g11760 LOC_Os11g12290 LOC_Os11g13880 LOC_Os11g14020 LOC_Os11g14840 LOC_Os11g16540 LOC_Os11g16940 LOC_Os11g17490 LOC_Os11g17560 LOC_Os11g18130 LOC_Os11g19210 LOC_Os11g22350 LOC_Os11g22449 LOC_Os11g23890 LOC_Os11g23900 LOC_Os11g24120 LOC_Os11g24800 LOC_Os11g26630 LOC_Os11g26910 LOC_Os11g27420 LOC_Os11g28184 LOC_Os11g28990 LOC_Os11g30500 LOC_Os11g30620
LOC_Os11g31080 LOC_Os11g31880 LOC_Os11g32320 LOC_Os11g32600 LOC_Os11g32810 LOC_Os11g32890 LOC_Os11g32950 LOC_Os11g33100 LOC_Os11g34370 LOC_Os11g34380 LOC_Os11g34450 LOC_Os11g34490 LOC_Os11g34520 LOC_Os11g34824 LOC_Os11g35950 LOC_Os11g36440 LOC_Os11g36480 LOC_Os11g36790 LOC_Os11g36840 LOC_Os11g36930 LOC_Os11g37000 LOC_Os11g37840 LOC_Os11g38020 LOC_Os11g38170 LOC_Os11g38320
LOC_Os11g38330 LOC_Os11g38340 LOC_Os11g38420 LOC_Os11g40170 LOC_Os11g40310 LOC_Os11g41590 LOC_Os11g41780 LOC_Os11g41990 LOC_Os11g42030 LOC_Os11g42060 LOC_Os11g42790 LOC_Os11g43400 LOC_Os11g43800 LOC_Os11g43860 LOC_Os11g43870 LOC_Os11g44900 LOC_Os11g47360 LOC_Os11g47800 LOC_Os11g47860 LOC_Os12g01110 LOC_Os12g01270 LOC_Os12g01300 LOC_Os12g01990 LOC_Os12g02460 LOC_Os12g02520
LOC_Os12g04060 LOC_Os12g04934 LOC_Os12g05330 LOC_Os12g05340 LOC_Os12g05540 LOC_Os12g06560 LOC_Os12g06730 LOC_Os12g08140 LOC_Os12g08700 LOC_Os12g08800 LOC_Os12g09070 LOC_Os12g09089 LOC_Os12g10184 LOC_Os12g10650 LOC_Os12g10700 LOC_Os12g12270 LOC_Os12g12664 LOC_Os12g13120 LOC_Os12g13610 LOC_Os12g13810 LOC_Os12g14350 LOC_Os12g15510 LOC_Os12g16540 LOC_Os12g18540 LOC_Os12g18670
LOC_Os12g18900 LOC_Os12g19230 LOC_Os12g19820 LOC_Os12g21500 LOC_Os12g21720 LOC_Os12g21784 LOC_Os12g22640 LOC_Os12g22670 LOC_Os12g22810 LOC_Os12g24030 LOC_Os12g25680 LOC_Os12g26720 LOC_Os12g27460 LOC_Os12g28010 LOC_Os12g28630 LOC_Os12g29840 LOC_Os12g30160 LOC_Os12g31060 LOC_Os12g31820 LOC_Os12g31830 LOC_Os12g32499 LOC_Os12g32800 LOC_Os12g32910 LOC_Os12g33510 LOC_Os12g33600
LOC_Os12g36500 LOC_Os12g36730 LOC_Os12g36760 LOC_Os12g37360 LOC_Os12g37660 LOC_Os12g37970 LOC_Os12g38600 LOC_Os12g38640 LOC_Os12g38650 LOC_Os12g38940 LOC_Os12g38950 LOC_Os12g38960 LOC_Os12g39120 LOC_Os12g39180 LOC_Os12g39320 LOC_Os12g39550 LOC_Os12g39660 LOC_Os12g40260 LOC_Os12g40570 LOC_Os12g40780 LOC_Os12g40800 LOC_Os12g40830 LOC_Os12g41060 LOC_Os12g41634 LOC_Os12g41720
LOC_Os12g42550 LOC_Os12g42750 LOC_Os12g42940 LOC_Os12g43720 LOC_Os12g43940 MFT2 PHT4;6 RPL7A-1
